One subsystem of EMBL GEMs Ferrimonas balearica DSM 9799, a genome-scale metabolic model of Ferrimonas balearica DSM 9799: 31 reactions and 27 genes.
The model file names no subsystems; reactions are grouped by the subsystem or pathway that their identifiers have in BiGG, VMH, KEGG or MetaCyc, so a group may be only a fragment of its pathway.

1. D-alanine-D-alanine dipeptidase, EC 3.4.13.22
   D-Alanyl-D-alanine + H2O → 2 D-Alanine  (cytosol)
   Genes: FBAL_RS10975 [WP_013345673_1]

2. L-alanyl-gamma-glutamate epimerase, EC 5.1.1.20
   L-alanine-D-glutamate ⇌ L-alanine-L-glutamate  (cytosol)

3. L-alanyl-gamma-L-glutamate peptidase, EC 3.4.13.18
   L-alanine-L-glutamate + H2O → L-Alanine + L-Glutamate  (cytosol)
   Genes: FBAL_RS04710 [WP_013344422_1]

4. Murein D,D-endopeptidase (murein3px4p) (periplasm)
   H2O + Two disacharide linked murein units, tripeptide crosslinked tetrapeptide (A2pm->D-ala) (middle of chain) → Two linked disacharide tetrapeptide and tripeptide murein units (uncrosslinked, middle of chain)  (periplasm)
   Genes: WP_013345438.1

5. Murein lytic transglycosylase (murein4p3p) (periplasm)
   Two linked disacharide tetrapeptide and tripeptide murein units (uncrosslinked, middle of chain) → N-Acetyl-D-glucosamine(anhydrous)N-Acetylmuramyl-tripeptide + N-Acetyl-D-glucosamine(anhydrous)N-Acetylmuramyl-tetrapeptide  (periplasm)
   Genes: mltB [WP_013344332_1] or FBAL_RS07190 [WP_013344923_1] or FBAL_RS07445 [WP_013344975_1] or FBAL_RS19580 [WP_013345298_1] or mltF [WP_013346208_1] or mltC [WP_013346546_1]

6. N-Acetyl-D-glucosamine(anhydrous)N-Acetylmuramyl-tripeptide amidase (periplasm)
   N-Acetyl-D-glucosamine(anhydrous)N-Acetylmuramyl-tripeptide + H2O → L-alanine-D-glutamate-meso-2,6-diaminoheptanedioate + N-Acetyl-D-glucosamine(anhydrous)N-Acetylmuramic acid  (periplasm)
   Genes: FBAL_RS02680 [WP_013344033_1] or FBAL_RS07255 [WP_013344936_1]

7. GlcNAc-anhMurNAc transport in via proton symport (periplasm)
   N-Acetyl-D-glucosamine(anhydrous)N-Acetylmuramic acid [periplasm] + H+ [periplasm] → N-Acetyl-D-glucosamine(anhydrous)N-Acetylmuramic acid [cytosol] + H+ [cytosol]
   Genes: FBAL_RS04605 [WP_013344401_1]

8. N-Acetyl-D-glucosamine(anhydrous)N-Acetylmuramyl beta -1,4-N-acetylglucosaminidase
   N-Acetyl-D-glucosamine(anhydrous)N-Acetylmuramic acid + H2O → N-Acetyl-D-glucosamine + 1,6-anhydrous-N-Acetylmuramate  (cytosol)
   Genes: nagZ [WP_013346024_1]

9. N-acetylglucosamine kinase, EC 2.7.1.59
   N-Acetyl-D-glucosamine + ATP → N-Acetyl-D-glucosamine 6-phosphate + ADP + H+  (cytosol)

10. 1,6-anhydrous-N-Acetylmuramate kinase
   1,6-anhydrous-N-Acetylmuramate + ATP + H2O → N-acetylmuramate 6-phosphate + ADP + H+  (cytosol)
   Genes: FBAL_RS15850 [WP_013346595_1]

11. GlcNAc-anhMurNAc tripeptide transport in via proton symport (periplasm)
   N-Acetyl-D-glucosamine(anhydrous)N-Acetylmuramyl-tripeptide [periplasm] + H+ [periplasm] → N-Acetyl-D-glucosamine(anhydrous)N-Acetylmuramyl-tripeptide [cytosol] + H+ [cytosol]
   Genes: FBAL_RS04605 [WP_013344401_1]

12. N-Acetyl-D-glucosamine(anhydrous)N-Acetylmuramyl-tripeptide amidase
   N-Acetyl-D-glucosamine(anhydrous)N-Acetylmuramyl-tripeptide + H2O → L-alanine-D-glutamate-meso-2,6-diaminoheptanedioate + N-Acetyl-D-glucosamine(anhydrous)N-Acetylmuramic acid  (cytosol)
   Genes: ampD [WP_013343887_1] or FBAL_RS07255 [WP_013344936_1]

13. UDP-N-acetylmuramate:L-alanyl-gamma-D-glutamyl-meso-diaminopimelate ligase
   L-alanine-D-glutamate-meso-2,6-diaminoheptanedioate + ATP + UDP-N-acetylmuramate → ADP + H+ + Phosphate + UDP-N-acetylmuramoyl-L-alanyl-D-gamma-glutamyl-meso-2,6-diaminopimelate  (cytosol)
   Genes: mpl [WP_013344102_1]

14. N-Acetyl-D-glucosamine(anhydrous)N-Acetylmuramyl-tripeptide beta -1,4-N-acetylglucosaminidase
   N-Acetyl-D-glucosamine(anhydrous)N-Acetylmuramyl-tripeptide + H2O → N-Acetyl-D-glucosamine + 1,6-anhydrous-N-Acetylmuramyl-tripeptide  (cytosol)
   Genes: nagZ [WP_013346024_1]

15. Anhydrous-N-Acetylmuramyl-tripeptide amidase
   1,6-anhydrous-N-Acetylmuramyl-tripeptide + H2O → L-alanine-D-glutamate-meso-2,6-diaminoheptanedioate + 1,6-anhydrous-N-Acetylmuramate  (cytosol)
   Genes: ampD [WP_013343887_1] or FBAL_RS07255 [WP_013344936_1]

16. N-Acetyl-D-glucosamine(anhydrous)N-Acetylmuramyl-tetrapeptide amidase (periplasm)
   N-Acetyl-D-glucosamine(anhydrous)N-Acetylmuramyl-tetrapeptide + H2O → L-alanine-D-glutamate-meso-2,6-diaminoheptanedioate-D-alanine + N-Acetyl-D-glucosamine(anhydrous)N-Acetylmuramic acid  (periplasm)
   Genes: FBAL_RS02680 [WP_013344033_1] or FBAL_RS07255 [WP_013344936_1]

17. Tetrapeptide (LalaDgluMdapDala) transport via ABC system (periplasm)
   ATP [cytosol] + H2O [cytosol] + L-alanine-D-glutamate-meso-2,6-diaminoheptanedioate-D-alanine [periplasm] → L-alanine-D-glutamate-meso-2,6-diaminoheptanedioate-D-alanine [cytosol] + ADP [cytosol] + H+ [cytosol] + Phosphate [cytosol]
   Genes: oppF [WP_013346805_1] and oppD [WP_013346806_1] and oppC [WP_013346807_1] and oppB [WP_013346808_1] and FBAL_RS16905 [WP_013346809_1]

18. UDP-N-acetylmuramate:L-alanyl-gamma-D-glutamyl-meso-diaminopimelate-D-alanine ligase
   L-alanine-D-glutamate-meso-2,6-diaminoheptanedioate-D-alanine + ATP + UDP-N-acetylmuramate → ADP + H+ + Phosphate + UDP-N-acetylmuramoyl-L-alanyl-D-gamma-glutamyl-meso-2,6-diaminopimelate-D-alanine  (cytosol)
   Genes: mpl [WP_013344102_1]

19. UDP-N-acetylmuramoyl-L-alanyl-D-gamma-glutamyl-meso-2,6-diaminopimelate-D-alanine L,D-carboxypeptidase
   H2O + UDP-N-acetylmuramoyl-L-alanyl-D-gamma-glutamyl-meso-2,6-diaminopimelate-D-alanine → D-Alanine + UDP-N-acetylmuramoyl-L-alanyl-D-gamma-glutamyl-meso-2,6-diaminopimelate  (cytosol)

20. GlcNAc-anhMurNAc tetrapeptide transport in via proton symport (periplasm)
   N-Acetyl-D-glucosamine(anhydrous)N-Acetylmuramyl-tetrapeptide [periplasm] + H+ [periplasm] → N-Acetyl-D-glucosamine(anhydrous)N-Acetylmuramyl-tetrapeptide [cytosol] + H+ [cytosol]
   Genes: FBAL_RS04605 [WP_013344401_1]

21. N-Acetyl-D-glucosamine(anhydrous)N-Acetylmuramyl-tetrapeptide amidase
   N-Acetyl-D-glucosamine(anhydrous)N-Acetylmuramyl-tetrapeptide + H2O → L-alanine-D-glutamate-meso-2,6-diaminoheptanedioate-D-alanine + N-Acetyl-D-glucosamine(anhydrous)N-Acetylmuramic acid  (cytosol)
   Genes: ampD [WP_013343887_1] or FBAL_RS07255 [WP_013344936_1]

22. N-Acetyl-D-glucosamine(anhydrous)N-Acetylmuramyl-tetrapeptide beta -1,4-N-acetylglucosaminidase
   N-Acetyl-D-glucosamine(anhydrous)N-Acetylmuramyl-tetrapeptide + H2O → N-Acetyl-D-glucosamine + 1,6-anhydrous-N-Acetylmuramyl-tetrapeptide  (cytosol)
   Genes: nagZ [WP_013346024_1]

23. Anhydrous-N-Acetylmuramyl-tetrapeptide amidase
   1,6-anhydrous-N-Acetylmuramyl-tetrapeptide + H2O → L-alanine-D-glutamate-meso-2,6-diaminoheptanedioate-D-alanine + 1,6-anhydrous-N-Acetylmuramate  (cytosol)
   Genes: ampD [WP_013343887_1] or FBAL_RS07255 [WP_013344936_1]

24. Murein D,D-endopeptidase (murein5px4p) (periplasm)
   H2O + Two disacharide linked murein units, pentapeptide crosslinked tetrapeptide (A2pm->D-ala) (middle of chain) → Two linked disacharide pentapeptide and tetrapeptide murein units (uncrosslinked, middle of chain)  (periplasm)
   Genes: WP_013345438.1

25. Murein D,D-endopeptidase (murein4px4px4p) (periplasm)
   H2O + Three disacharide linked murein units (tetrapeptide crosslinked tetrapeptide (A2pm->D-ala) & tetrapeptide corsslinked tetrapeptide (A2pm->D-ala)) (middle of chain) → Three disacharide linked murein units (tetrapeptide crosslinked tetrapeptide (A2pm->D-ala), one uncrosslinked tetrapaptide) (middle of chain)  (periplasm)
   Genes: WP_013345438.1

26. Murein lytic transglycosylase (murein4px4p4p) (periplasm)
   Three disacharide linked murein units (tetrapeptide crosslinked tetrapeptide (A2pm->D-ala), one uncrosslinked tetrapaptide) (middle of chain) → N-Acetyl-D-glucosamine(anhydrous)N-Acetylmuramyl-tetrapeptide + Two disacharide linked murein units, tetrapeptide corsslinked tetrapeptide (A2pm->D-ala) (middle of chain)  (periplasm)
   Genes: mltB [WP_013344332_1] or FBAL_RS07190 [WP_013344923_1] or FBAL_RS07445 [WP_013344975_1] or FBAL_RS19580 [WP_013345298_1] or mltF [WP_013346208_1] or mltC [WP_013346546_1]

27. Murein D,D-endopeptidase (murein4px4p) (periplasm)
   H2O + Two disacharide linked murein units, tetrapeptide corsslinked tetrapeptide (A2pm->D-ala) (middle of chain) → Two linked disacharide tetrapeptide murein units (uncrosslinked, middle of chain)  (periplasm)
   Genes: WP_013345438.1

28. Murein lytic transglycosylase (murein4p4p) (periplasm)
   Two linked disacharide tetrapeptide murein units (uncrosslinked, middle of chain) → 2 N-Acetyl-D-glucosamine(anhydrous)N-Acetylmuramyl-tetrapeptide  (periplasm)
   Genes: mltB [WP_013344332_1] or FBAL_RS07190 [WP_013344923_1] or FBAL_RS07445 [WP_013344975_1] or FBAL_RS19580 [WP_013345298_1] or mltF [WP_013346208_1] or mltC [WP_013346546_1]

29. Murein L,D-endopeptidase (murein3px3p) (periplasm)
   H2O + Two disacharide linked murein units, tripeptide crosslinked tripeptide (A2pm->A2pm) (middle of chain) → Two linked disacharide tripeptide murein units (uncrosslinked, middle of chain)  (periplasm)
   Genes: FBAL_RS00390 [WP_013343591_1] or FBAL_RS00395 [WP_013343592_1] or FBAL_RS01870 [WP_013343874_1] or bepA [WP_013344780_1] or sppA [WP_013345460_1] or FBAL_RS19160 [WP_013347255_1]

30. Murein lytic transglycosylase (murein3p3p) (periplasm)
   Two linked disacharide tripeptide murein units (uncrosslinked, middle of chain) → 2 N-Acetyl-D-glucosamine(anhydrous)N-Acetylmuramyl-tripeptide  (periplasm)
   Genes: mltB [WP_013344332_1] or FBAL_RS07190 [WP_013344923_1] or FBAL_RS07445 [WP_013344975_1] or FBAL_RS19580 [WP_013345298_1] or mltF [WP_013346208_1] or mltC [WP_013346546_1]

31. Murein L,D-endopeptidase (murein5px3p) (periplasm)
   H2O + Two disacharide linked murein units, pentapeptide corsslinked tripeptide (A2pm->A2pm) (middle of chain) → Two linked disacharide pentapeptide and tripeptide murein units (uncrosslinked, middle of chain)  (periplasm)
   Genes: FBAL_RS00390 [WP_013343591_1] or FBAL_RS00395 [WP_013343592_1] or FBAL_RS01870 [WP_013343874_1] or bepA [WP_013344780_1] or sppA [WP_013345460_1] or FBAL_RS19160 [WP_013347255_1]

Genes: oppF, oppD, oppC, oppB, FBAL_RS16905, ampD, FBAL_RS07255, FBAL_RS02680, nagZ, FBAL_RS04605, FBAL_RS10975, FBAL_RS15850, FBAL_RS04710, WP_013345438.1, FBAL_RS00390, FBAL_RS00395, FBAL_RS01870, bepA, sppA, FBAL_RS19160, mltB, FBAL_RS07190, FBAL_RS07445, FBAL_RS19580, mltF, mltC, mpl

Subsystem: Murein Recycling